Organism: Rattus norvegicus (translated from human by orthology)

Regulation collected from pathway and interaction resources:
- Fyn acts on [this gene product] [CellTalkDB, Cellinker, HPRD, LRdb, PhosphoPoint, SPIKE; PMID 8910342, 9603925, 16713569]
- Icam1 (Intercellular adhesion molecule 1) acts on [this gene product] [CellChatDB, CellPhoneDB, CellTalkDB, HPRD, ICELLNET, LRdb, connectomeDB2020; PMID 1683685, 1433960]
- Siglec1 acts on [this gene product] [CellChatDB, CellPhoneDB, HPRD, ICELLNET, KEGG, Wang, connectomeDB2020; PMID 11238599, 35922511]
- F8WG62 inhibits [this gene product] [SPIKE; PMID 12411317]
- LOC100359916 inhibits [this gene product] [SPIKE; PMID 12411317]
- Prkca acts on [this gene product] [HPRD, PhosphoNetworks, PhosphoSite, iPTMnet, phosphoELM; PMID 2530225]
- Signalling regulators without a cited paper, each activates [this gene product]: Cd2 [Wang]
- Sp1 (Transcription factor Sp1) induces transcription of [this gene product] [DoRothEA-A, ENCODE-distal, ExTRI, HTRI, HTRIdb, RegNetwork, TRED, TRRUST, DoRothEA confidence A; PMID 8055899, 9710633]
- Ctnnb1 induces transcription of [this gene product] [TFactS; PMID 16132617]
- Binding partners, no direction known: A0A8I6ADR3 [HINT, HPRD; PMID 9472040, 9616160]; Ctnnb1 [HPRD, InnateDB; PMID 15003504]; Lgals1 [BioGRID, HINT, HPRD, InnateDB; PMID 10490978, 17015718, 33961781, 19635795]; Lgals3 [HINT, InnateDB; PMID 16393961, 33961781]

Target: M0R8M5
Identifier: M0R8M5